XMP biosynthesis via de novo pathway in Nocardioides jejuensis

Class: Purine metabolism. Proteins placed by automatic annotation (unreviewed entries).

Sub-pathway: XMP from IMP
Step 1 of 1: IMP dehydrogenase (EC 1.1.1.205). Genes: guaB (EPD65_13465, A0A4R1BVZ8)
  IMP + NAD(+) + H2O = XMP + NADH + H(+) [RHEA:11708]
